MapMan bin: Cytoskeleton organisation > microtubular network > alpha-beta-Tubulin heterodimer > component alpha-Tubulin
Species: Elaeis guineensis
Database: MapMan bin assignment (PLAZA 5.0)
Identifier: 20.1.1.1
Parent bin: Cytoskeleton organisation > microtubular network > alpha-beta-Tubulin heterodimer

Genes assigned to this bin (7):
- p5.00_sc00011_p0102
- p5.00_sc00027_p0163
- p5.00_sc00029_p0048
- p5.00_sc00030_p0087
- p5.00_sc00049_p0034
- p5.00_sc00123_p0044
- p5.00_sc00136_p0059
